Glycerol degradation via glycerol kinase pathway in Streptomyces armeniacus

Class: Polyol metabolism. Proteins placed by automatic annotation (unreviewed entries).

Sub-pathway: sn-glycerol 3-phosphate from glycerol
Step 1 of 1: glycerol kinase (EC 2.7.1.30). Genes: glpK (DVA86_05710, A0A345XKR3), glpK (DVA86_23930, A0A345XUB6)
  glycerol + ATP = sn-glycerol 3-phosphate + ADP + H(+) [RHEA:21644]
